A KEGG organism pathway
Organism: Methylosinus sporium (Prokaryotes > Bacteria > Alphaproteobacteria > Methylosinus)
Projected from a reference pathway through KEGG orthologs, so not all of it need apply to this organism.
Only part of this genome's gene assignments is listed here.

Genes:
- xth (MSP5_000582): exodeoxyribonuclease III [K01142; EC 3.1.11.2]
- xth (MSP5_001859): exodeoxyribonuclease III [K01142; EC 3.1.11.2]
- MSP5_003311: DNA-3-methyladenine glycosylase I [K01246; EC 3.2.2.20]
- ligA (MSP5_001288): DNA ligase (NAD+) [K01972; EC 6.5.1.2]
- polA (MSP5_002197): DNA polymerase I [K02335; EC 2.7.7.7]
- mutY (MSP5_002291): A/G-specific adenine glycosylase [K03575; EC 3.2.2.31]
- ung (MSP5_003718): uracil-DNA glycosylase [K03648; EC 3.2.2.27]
- recJ (MSP5_000841): single-stranded-DNA-specific exonuclease [K07462; EC 3.1.-.-]
- mutM (MSP5_003706): formamidopyrimidine-DNA glycosylase [K10563; EC 3.2.2.23, 4.2.99.18]
- nth (MSP5_002322): endonuclease III [K10773; EC 3.2.2.-, 4.2.99.18]

This pathway is Base excision repair - Methylosinus sporium.
KEGG pathway mspr03410
Class: Genetic Information Processing > Replication and repair

Base excision repair (BER) is the predominant DNA damage repair pathway for the processing of small base lesions, derived from oxidation and alkylation damages. BER is normally defined as DNA repair initiated by lesion-specific DNA glycosylases and completed by either of the two sub-pathways: short-patch BER where only one nucleotide is replaced and long-patch BER where 2-13 nucleotides are replaced. Each sub-pathway of BER relies on the formation of protein complexes that assemble at the site of the DNA lesion and facilitate repair in a coordinated fashion. This process of complex formation appears to provide an increase in specificity and efficiency to the BER pathway, thereby facilitating the maintenance of genome integrity by preventing the accumulation of highly toxic repair intermediates.
